Biotin biosynthesis in Corynebacterium urogenitale

Class: Cofactor biosynthesis. Proteins placed by automatic annotation (unreviewed entries).

Sub-pathway: biotin from 7,8-diaminononanoate
Step 2 of 2: biotin synthase (EC 2.8.1.6). Genes: bioB (CUROG_02280, A0A5J6Z8B0)
  (4R,5S)-dethiobiotin + (sulfur carrier)-SH + 2 reduced [2Fe-2S]-[ferredoxin] + 2 S-adenosyl-L-methionine = (sulfur carrier)-H + biotin + 2 5'-deoxyadenosine + 2 L-methionine + 2 oxidized [2Fe-2S]-[ferredoxin] [RHEA:22060]
